DTDP-L-rhamnose biosynthesis in Moheibacter sediminis

Class: Carbohydrate biosynthesis. Proteins placed by automatic annotation (unreviewed entries).

Member: dTDP-4-dehydrorhamnose 3,5-epimerase (EC 5.1.3.13). Genes: SAMN06296427_101205 (A0A1W1YB03)
  dTDP-4-dehydro-6-deoxy-alpha-D-glucose = dTDP-4-dehydro-beta-L-rhamnose [RHEA:16969]
Member: dTDP-4-dehydrorhamnose reductase (EC 1.1.1.133). Genes: SAMN06296427_101206 (A0A1W1YAZ8)
  dTDP-beta-L-rhamnose + NADP(+) = dTDP-4-dehydro-beta-L-rhamnose + NADPH + H(+) [RHEA:21796]
